# Solute transport > channels > MIP family > tonoplast intrinsic protein (TIP)

Organism: Lupinus albus
Source: MapMan bin assignment (PLAZA 5.0)

Genes assigned to this bin (15):
Lalb_Chr01g0000631, Lalb_Chr01g0018611, Lalb_Chr05g0214391, Lalb_Chr06g0168681, Lalb_Chr08g0243111, Lalb_Chr11g0064461, Lalb_Chr14g0370091, Lalb_Chr16g0379541, Lalb_Chr17g0336241, Lalb_Chr20g0112511, Lalb_Chr21g0307351, Lalb_Chr22g0351461, Lalb_Chr22g0354071, Lalb_Chr24g0396031, Lalb_Chr25g0288891

Identifier: 24.3.1.3
Parent bin: Solute transport > channels > MIP family
